# Lysine degradation - Streptomyces calvus
KEGG pathway sast00310
Organism: Streptomyces calvus (Prokaryotes > Bacteria > Actinomycetota > Streptomyces)
Derived from the reference map by orthology, which does not show that the pathway is active here.
Class: Metabolism > Amino acid metabolism

Lysine degradation, bacteria, L-lysine => glutarate => succinate/acetyl-CoA (module M00957, partly present):
1) L-Lysine => 5-Aminopentanamide. L-Lysine + Oxygen <=> 5-Aminopentanamide + CO2 + H2O (R00449, EC 1.13.12.2). Catalysed by lysine 2-monooxygenase: CD934_28455.
2) 5-Aminopentanamide => 5-Aminopentanoate. 5-Aminopentanamide + H2O <=> 5-Aminopentanoate + Ammonia (R02273, EC 3.5.1.30). Catalysed by 5-aminopentanamidase: CD934_28450.
3) 5-Aminopentanoate <=> 5-Oxopentanoate. 5-Aminopentanoate + 2-Oxoglutarate <=> 5-Oxopentanoate + L-Glutamate (R02274, EC 2.6.1.48). Catalysed by 4-aminobutyrate aminotransferase / (S)-3-amino-2-methylpropionate transaminase / 5-aminovalerate transaminase: gabT (CD934_08680).
4) 5-Oxopentanoate <=> Glutarate. 5-Oxopentanoate + NAD+ + H2O <=> Glutarate + NADH + H+ (R02401, EC 1.2.1.20). Catalysed by succinate-semialdehyde dehydrogenase / glutarate-semialdehyde dehydrogenase: gabD2 (CD934_12805), CD934_29695.
5) Glutarate + 2-Oxoglutarate => (S)-2-Hydroxyglutarate + Succinate. Reaction R12216. No gene is listed for this step.
6) (S)-2-Hydroxyglutarate => 2-Oxoglutarate. (S)-2-Hydroxyglutarate + Quinone <=> 2-Oxoglutarate + Hydroquinone (R12217, EC 1.1.5.13). Catalysed by (S)-2-hydroxyglutarate dehydrogenase: CD934_14110.
7) From the product of step 4: Glutarate => Glutaryl-CoA. Reaction R13035. No gene is listed for this step.
8) Glutaryl-CoA => Crotonoyl-CoA. Glutaryl-CoA + Electron-transferring flavoprotein <=> Crotonoyl-CoA + Reduced electron-transferring flavoprotein + CO2 (R02488, EC 1.3.8.6). Catalysed by glutaryl-CoA dehydrogenase: CD934_26985.
9) Crotonoyl-CoA => (S)-3-Hydroxybutanoyl-CoA. (S)-3-Hydroxybutanoyl-CoA <=> Crotonoyl-CoA + H2O (R03026, EC 4.2.1.17). Catalysed by enoyl-CoA hydratase: CD934_09765; 3-hydroxyacyl-CoA dehydrogenase / enoyl-CoA hydratase / 3-hydroxybutyryl-CoA epimerase: CD934_03405.
10) (S)-3-Hydroxybutanoyl-CoA <=> Acetoacetyl-CoA. (S)-3-Hydroxybutanoyl-CoA + NAD+ <=> Acetoacetyl-CoA + NADH + H+ (R01975, EC 1.1.1.35). Catalysed by 3-hydroxyacyl-CoA dehydrogenase / enoyl-CoA hydratase / 3-hydroxybutyryl-CoA epimerase: CD934_03405.
11) Acetoacetyl-CoA => Acetyl-CoA. 2 Acetyl-CoA <=> CoA + Acetoacetyl-CoA (R00238, EC 2.3.1.9). Catalysed by acetyl-CoA C-acetyltransferase: CD934_03410, CD934_10115, CD934_17755, CD934_19940.

Further reactions:
Enzyme N6-(dihydrolipoyl)lysine => Enzyme N6-(lipoyl)lysine. Enzyme N6-(dihydrolipoyl)lysine + NAD+ <=> Enzyme N6-(lipoyl)lysine + NADH + H+ (R07618, EC 1.8.1.4). Catalysed by dihydrolipoyl dehydrogenase: lpdA (CD934_24595).
4-Trimethylammoniobutanal => 4-Trimethylammoniobutanoate. 4-Trimethylammoniobutanal + NAD+ + H2O <=> 4-Trimethylammoniobutanoate + NADH + H+ (R03283, EC 1.2.1.3). Catalysed by aldehyde dehydrogenase (NAD+): CD934_12175, CD934_16800, CD934_27150.
